Organism: Flavobacterium rakeshii. Proteins placed by automatic annotation (unreviewed entries).

Sub-pathway: 1-deoxy-D-xylulose 5-phosphate from D-glyceraldehyde 3-phosphate and pyruvate
Step 1 of 1: 1-deoxy-D-xylulose-5-phosphate synthase (EC 2.2.1.7). Genes: dxs (GN157_13815, A0A6N8HGC7)
  D-glyceraldehyde 3-phosphate + pyruvate + H(+) = 1-deoxy-D-xylulose 5-phosphate + CO2 [RHEA:12605]

Pathway: 1-deoxy-D-xylulose 5-phosphate biosynthesis (metabolic intermediate biosynthesis) in Flavobacterium rakeshii.
